# Nitrotoluene degradation - Ruminococcus sp. SR1/5
KEGG pathway rum00633
Organism: Ruminococcus sp. SR1/5 (Prokaryotes > Bacteria > Clostridia > Ruminococcus)
Projected from a reference pathway through KEGG orthologs, so not all of it need apply to this organism.
Only part of this genome's gene assignments is listed here.
Class: Metabolism > Xenobiotics biodegradation and metabolism

Reactions:
2,4-Diamino-6-nitrotoluene <=> 2,4-Diamino-6-hydroxylaminotoluene (R08034, EC 1.2.7.4). Catalysed by anaerobic carbon-monoxide dehydrogenase catalytic subunit: CK1_12690.
